A KEGG organism pathway
Organism: Dactylosporangium roseum (Prokaryotes > Bacteria > Actinomycetota > Dactylosporangium)
Genes are placed on KEGG's reference pathway by orthology. The organism may not use every step.
Only part of this genome's gene assignments is listed here.

[Reactions]
- 2,5-Diamino-6-(5-phospho-D-ribosylamino)pyrimidin-4(3H)-one => 5-Amino-6-(5'-phosphoribosylamino)uracil. 2,5-Diamino-6-(5-phospho-D-ribosylamino)pyrimidin-4(3H)-one + H2O <=> 5-Amino-6-(5'-phosphoribosylamino)uracil + Ammonia (R03459, EC 3.5.4.26). Catalysed by diaminohydroxyphosphoribosylaminopyrimidine deaminase / 5-amino-6-(5-phosphoribosylamino)uracil reductase: ribD (Drose_27620).
- 5-Amino-6-(5'-phosphoribosylamino)uracil => 5-Amino-6-(5'-phospho-D-ribitylamino)uracil. 5-Amino-6-(5'-phospho-D-ribitylamino)uracil + NADP+ <=> 5-Amino-6-(5'-phosphoribosylamino)uracil + NADPH + H+ (R03458, EC 1.1.1.193). Catalysed by diaminohydroxyphosphoribosylaminopyrimidine deaminase / 5-amino-6-(5-phosphoribosylamino)uracil reductase: ribD.
- Riboflavin => FMN. ATP + Riboflavin <=> ADP + FMN (R00549, EC 2.7.1.26). Catalysed by riboflavin kinase / FMN adenylyltransferase: Drose_08380.
- FMN => FAD. ATP + FMN <=> Diphosphate + FAD (R00161, EC 2.7.7.2). Catalysed by riboflavin kinase / FMN adenylyltransferase: Drose_08380.
- Dimethylallyl phosphate + Reduced FMN => Prenylated FMNH2. Dimethylallyl phosphate + Reduced FMN <=> Prenylated FMNH2 + Orthophosphate (R11225, EC 2.5.1.129). Catalysed by flavin prenyltransferase: Drose_00680.

This pathway is Riboflavin metabolism - Dactylosporangium roseum.
KEGG pathway dros00740
Class: Metabolism > Metabolism of cofactors and vitamins
